Organism: Galdieria sulphuraria
Source: MapMan bin assignment (Mercator4 X4, Ensembl Plants 39)

Genes assigned to this bin (1):
- Gasu_54690 (RAN GTPase-activating protein 1)

MapMan bin: Protein translocation > nucleus > nucleocytoplasmic transport > Ran-GAP GTPase activating component
Identifier: 23.5.1.5
Parent bin: Protein translocation > nucleus > nucleocytoplasmic transport
